L-threonine biosynthesis in Cryptococcus neoformans

Class: Amino-acid biosynthesis. Proteins placed by automatic annotation (unreviewed entries).

Sub-pathway: L-threonine from L-aspartate
Step 3 of 5: homoserine dehydrogenase (EC 1.1.1.3). Genes: Q96VZ7
  L-homoserine + NADP(+) = L-aspartate 4-semialdehyde + NADPH + H(+) [RHEA:15761]
Step 5 of 5: threonine synthase (EC 4.2.3.1). Genes: Q96VZ4
  O-phospho-L-homoserine + H2O = L-threonine + phosphate [RHEA:10840]
